EMBL GEMs Acidihalobacter ferrooxidans V8: genome-scale metabolic model of Acidihalobacter ferrooxidans V8
Built automatically with CarveMe from the RefSeq genome (Machado et al. 2018, PMID 30192979).

The model has 1469 reactions, 1087 metabolites and 789 genes. Metabolites by compartment: cytosol 777, periplasm 183, extracellular space 127.
The model file names no subsystems; reactions are grouped by the subsystem or pathway that their identifiers have in BiGG, VMH, KEGG or MetaCyc, so a group may be only a fragment of its pathway.

Subsystems (reactions, genes):
- Glycerophospholipid metabolism: 148, 20
- Exchange and demand reactions: 130, 0
- Cofactor and Prosthetic Group Biosynthesis: 129, 114
- Transport, Inner Membrane: 96, 63
- Cell Envelope Biosynthesis: 94, 44
- Nucleotide Salvage Pathway: 77, 52
- Transport, Outer Membrane Porin: 71, 4
- Alternate Carbon Metabolism: 52, 55
- Membrane Lipid Metabolism: 50, 18
- Transport: 43, 54
- Lipopolysaccharide Biosynthesis / Recycling: 38, 23
- Murein Recycling: 31, 20
- Arginine and proline metabolism: 31, 32
- Inorganic Ion Transport and Metabolism: 30, 30
- Transport, extracellular: 25, 11
- Glycolysis / Gluconeogenesis: 22, 33
- Purine and Pyrimidine Biosynthesis: 21, 22
- Tyrosine, Tryptophan, and Phenylalanine Metabolism: 20, 22
- Transport, Outer Membrane: 19, 9
- Oxidative Phosphorylation: 18, 39
- Lysine metabolism: 17, 7
- Valine, leucine, and isoleucine metabolism: 16, 17
- Cysteine Metabolism: 13, 15
- Threonine and Lysine Metabolism: 13, 14
- Methionine Metabolism: 12, 15
- Pentose phosphate pathway: 12, 9
- Murein Biosynthesis: 12, 8
- Histidine metabolism: 11, 13
- PHAs Metabolism: 10, 1
- Pyruvate metabolism: 10, 12
- Citric Acid Cycle: 10, 11
- Nitrogen metabolism: 9, 9
- Glycine and Serine Metabolism: 9, 9
- Folate Metabolism: 9, 9
- Alanine and Aspartate Metabolism: 8, 12
- Reactions with no subsystem: 8, 8
- 4 hydroxyphenylacetate catabolism: 7, 2
- Vitamins and Cofactor Biosynthesis: 6, 4
- Glutamate metabolism: 5, 10
- Anaplerotic Reactions: 5, 6
- NAD Metabolism: 5, 2
- Sulfur metabolism: 4, 1
- Methylglyoxal Metabolism: 4, 4
- Lipids: 3, 1
- Nucleotides and nucleic acids: 3, 1
- TCA cycle: 3, 5
- Pyrimidine catabolism: 3, 2
- Polyprenyl Metabolism: 3, 2
- Valine, leucine and isoleucine degradation: 3, 2
- Fatty acid activation: 3, 2
- Membrane bioenergetics: 3, 2
- Glycine, serine, alanine, and threonine metabolism: 3, 3
- Fatty Acid Degradation: 2, 2
- Nucleotide Metabolism: 2, 2
- Nucleotides: 2, 2
- Amino Acid Metabolism: 2, 3
- Glycerolipid metabolism: 2, 3
- Purine metabolism: 2, 2
- Glycine, serine and threonine metabolism: 2, 2
- Aromatic Compound degradation: 2, 0
- Other Amino Acid Metabolism: 2, 2
- Putative Transporters: 2, 1
- Folate biosynthesis: 2, 1
- Riboflavin metabolism: 2, 2
- Fatty Acid Metabolism: 2, 0
- Fructose and mannose metabolism: 2, 2
- Energy Metabolism: 2, 2
- Carbohydrates and related molecules: 2, 2
- Central Metabolism: 2, 4
- Galactose metabolism: 2, 0
- Glyoxylate and dicarboxylate metabolism: 2, 5
- Sugar Metabolism: 2, 0
- Biomass and maintenance functions: 2, 3
- Gluconeogenesis: 2, 4
- Respiration: 2, 2
- Urea cycle and metabolism of amino groups: 1, 1
- Aminosugars metabolism: 1, 0
- Vitamins & Cofactor Biosynthesis: 1, 1
- Propanoate metabolism: 1, 1
- Coenzymes and prosthetic groups: 1, 1
- Purine metabolism (De novo): 1, 2
- Stickland Reaction: 1, 1
- Redox Metabolism: 1, 1
- Ubiquinone Biosynthesis: 1, 1
- beta-Alanine metabolism: 1, 0
- Alternate Carbon and Nitrogen source, Amines and Polyamines Metabolism: 1, 1
- Other function: 1, 1
- Pyrimidine metabolism: 1, 1
- Fatty acid synthesis: 1, 0
- Methane metabolism: 1, 4
- Phosphate and sulfur: 1, 0
- Membrane Metabolism: 1, 0
- Butanoate metabolism: 1, 0
- Tyrosine metabolism: 1, 1
- Starch and sucrose metabolism: 1, 1
- 1 2 Propanediol Catabolism: 1, 1
- Inositol Metabolism: 1, 1
- Other: 1, 0
- Glutathione metabolism: 1, 2
- Calvin cycle/Pentose phosphate pathway: 1, 0
- Vitamin B6 metabolism: 1, 2
- Pyridoxine Metabolism: 1, 1
- Carbon fixation: 1, 2
- Glycogen and sucrose metabolism: 1, 1
- Alanine, aspartate and glutamate metabolism: 1, 0
- Oxidoreduction of electron transfer metabolites: 1, 1
- Photosynthesis: 1, 0
- Cofactor and Prosthetic Group Metabolism: 1, 4
- Tryptophan metabolism: 1, 3
- UREA CYCLE: 1, 7
- Transport, ABC system: 1, 5

Biomass reaction Biomass reaction: 0.000215957 10-Formyltetrahydrofolate + 0.497466 L-Alanine + 0.000215957 S-Adenosyl-L-methionine + 0.286451 L-Arginine + 0.233442 L-Asparagine + 0.233442 L-Aspartate + 52.4155 ATP + 0.00504062 Calcium + 0.00504062 Chloride + 0.000557809 Coenzyme A + 9.68419e-05 Co2+ + 0.129292 CTP + 0.000686609 Cu2+ + 0.0886878 L-Cysteine + 0.0253397 DATP + 0.0261638 DCTP + 0.0261638 DGTP + 0.0253397 DTTP + 0.000215957 Flavin adenine dinucleotide oxidized + 0.00650293 Fe2+ + 0.00756142 Fe3+ + 0.254849 L-Glutamine + 0.254849 L-Glutamate + 0.59329 Glycine + 0.208303 GTP + 47.0666 H2O + 0.0917461 L-Histidine + 0.281354 L-Isoleucine + 0.189029 Potassium + 0.436303 L-Leucine + 0.332324 L-Lysine + 0.148832 L-Methionine + 0.00840103 Magnesium + 0.000215957 5,10-Methylenetetrahydrofolate + 0.000669178 Mn2+ + 9.68419e-05 Menaquinol 8 + 0.00177318 Nicotinamide adenine dinucleotide + 0.000432883 Nicotinamide adenine dinucleotide phosphate + 0.179414 L-Phenylalanine + 0.214074 L-Proline + 0.000215957 Pyridoxal 5'-phosphate + 0.000215957 Riboflavin + 0.208977 L-Serine + 0.004201 Sulfate + 0.000215957 5,6,7,8-Tetrahydrofolate + 0.000215957 Thiamine diphosphate + 0.245675 L-Threonine + 0.0550478 L-Tryptophan + 0.133541 L-Tyrosine + 0.0968419 Undecaprenyl-diphospho-N-acetylmuramoyl-(N-acetylglucosamine)-L-ala-D-glu-meso-2,6-diaminopimeloyl-D-ala-D-ala + 0.139553 UTP + 0.409798 L-Valine + 0.000330231 Zinc => 52.2462 ADP + 52.2462 H+ + 52.242 Phosphate + 0.749462 Diphosphate